Regulon: PH01001206G0160 targets
Species: Phyllostachys heterocycla
Database: PlantRegMap
Method: promoter motif matches that lie in conserved elements or pass the FunTFBS conservation filter

Targets with a functional binding site (FunTFBS) (3):
PH01000391G0370, PH01001904G0370, PH01002374G0170

Targets with a motif in a conserved element (32):
PH01006774G0060 PH01006279G0010 PH01001036G0590 PH01001393G0410 PH01003169G0040 PH01000516G0220 PH01000587G0810 PH01000718G0350 PH01000041G2290 PH01004959G0060 PH01002980G0190 PH01000081G0960 PH01002482G0120 PH01000527G0320 PH01000740G0860 PH01000284G1320 PH01000506G0450 PH01000113G0780 PH01000707G0210 PH01003904G0070 PH01000842G0220 PH01000312G0600 PH01000509G0990 PH01000117G0840 PH01000314G0710
PH01000300G0640 PH01001978G0220 PH01003211G0040 PH01000740G0850 PH01001382G0090 PH01000648G0550 PH01002156G0090
